One subsystem of ecModel_batch_improved (Yeast-Species-GEMs, ec_Lachancea_thermotolerans_GEM), a genome-scale metabolic model of Lachancea thermotolerans: 9 reactions and 4 genes.

reaction | equation | compartment | EC | gene rule | PMID
4-hydroxy-L-threonine synthase | 4-(phosphonooxy)-L-threonine + H2O -> 4-hydroxy-L-threonine + phosphate | cytoplasm | 4.2.3.1 | C5DBY5_LACTC | -
pyridoxamine 5'-phosphate oxidase | H2O + oxygen + pyridoxamine 5'-phosphate -> ammonium + hydrogen peroxide + pyridoxal 5'-phosphate | cytoplasm | 1.4.3.5 | C5DED3_LACTC | -
pyridoxine 5'-phosphate oxidase (reversible) | hydrogen peroxide + pyridoxal 5'-phosphate -> oxygen + pyridoxine 5'-phosphate | cytoplasm | 1.4.3.5 | C5DED3_LACTC | -
pyridoxine 5'-phosphate oxidase | oxygen + pyridoxine 5'-phosphate -> hydrogen peroxide + pyridoxal 5'-phosphate | cytoplasm | 1.4.3.5 | C5DED3_LACTC | -
pyridoxine oxidase | oxygen + pyridoxine -> hydrogen peroxide + pyridoxal | cytoplasm | 1.4.3.5 | C5DED3_LACTC | -
pyridoxal oxidase | ammonium + 2 H2O + 0.5 oxygen + pyridoxal -> 2 hydrogen peroxide + pyridoxamine | cytoplasm | 1.4.3.5 | C5DED3_LACTC | -
threonine synthase | H2O + O-phospho-L-homoserine -> L-threonine + phosphate | cytoplasm | 4.2.3.1 | C5DBY5_LACTC | -
pyridoxine kinase | ATP + pyridoxine -> ADP + H+ + pyridoxine 5'-phosphate | cytoplasm | 2.7.1.35 | C5E3L6_LACTC | -
phosphoserine transaminase (No1) | 3-phospho-hydroxypyruvate + L-glutamate + 1.225e-05 prot_C5DN86 -> 2-oxoglutarate + 3-phospho-serine | cytoplasm | - | C5DN86_LACTC | -

Genes: C5DBY5_LACTC, C5DED3_LACTC, C5E3L6_LACTC, C5DN86_LACTC

Subsystem: Vitamin B6 metabolism